# Biodegradation of Xenobiotics > lactoylglutathione lyase

Organism: Eucalyptus grandis
Source: MapMan bin assignment (MapMan 3, Phytozome 201)

Genes assigned to this bin (18):
EUGRSUZ_C03639, EUGRSUZ_D01336, EUGRSUZ_F00748, EUGRSUZ_L01448, EUGRSUZ_L03428, LOC104414793, LOC104422744, LOC104423170, LOC104436665, LOC104438069, LOC104438328, LOC104438513, LOC104438514, LOC104441412, LOC104448221, LOC104449460, LOC104452578, XM_030635863.1

Identifier: 24.2
Parent bin: Biodegradation of Xenobiotics
